Organism: Carica papaya
Source: MapMan bin assignment (PLAZA 5.0)

Class-B endo-1,4-beta-glucanase (3):
Cpa.g.sc21.97, Cpa.g.sc151.20, Cpa.g.sc2.231

Class-C endo-1,4-beta-glucanase (2):
Cpa.g.c27379.2, Cpa.g.sc183.4

MapMan bin: Cell wall organisation > cellulose > cellulose modification
Identifier: 21.1.3
Parent bin: Cell wall organisation > cellulose
Child terms with annotated genes: Cell wall organisation > cellulose > cellulose modification > class-B endo-1,4-beta-glucanase (3); Cell wall organisation > cellulose > cellulose modification > class-C endo-1,4-beta-glucanase (2)
